Organism: Cohnella terricola. Proteins placed by automatic annotation (unreviewed entries).

Sub-pathway: biotin from 7,8-diaminononanoate
Step 2 of 2: biotin synthase (EC 2.8.1.6). Genes: bioB (FPZ45_06720, A0A559JQH5)
  (4R,5S)-dethiobiotin + (sulfur carrier)-SH + 2 reduced [2Fe-2S]-[ferredoxin] + 2 S-adenosyl-L-methionine = (sulfur carrier)-H + biotin + 2 5'-deoxyadenosine + 2 L-methionine + 2 oxidized [2Fe-2S]-[ferredoxin] [RHEA:22060]

Not placed at a step:
Member: 8-amino-7-oxononanoate synthase (EC 2.3.1.47). Genes: FPZ45_03325 (A0A559JSR7)
  6-carboxyhexanoyl-[ACP] + L-alanine + H(+) = (8S)-8-amino-7-oxononanoate + holo-[ACP] + CO2 [RHEA:42288]

Pathway: biotin biosynthesis (cofactor biosynthesis) in Cohnella terricola.
